MapMan bin: Amino acid metabolism > biosynthesis > serine family
Species: Chondrus crispus
Database: MapMan bin assignment (Mercator4 X4, Ensembl Plants 39)
Identifier: 4.1.4
Parent bin: Amino acid metabolism > biosynthesis
Child terms with annotated genes: Amino acid metabolism > biosynthesis > serine family > non-photorespiratory serine (3); Amino acid metabolism > biosynthesis > serine family > cysteine (1); Amino acid metabolism > biosynthesis > serine family > glycine (1); Amino acid metabolism > biosynthesis > serine family > serine racemization (1)

Amino acid metabolism > biosynthesis > serine family > non-photorespiratory serine (3):
- CHC_T00000094001 (hypothetical protein)
- CHC_T00003586001 (hypothetical protein)
- CHC_T00006166001 (hypothetical protein)

Amino acid metabolism > biosynthesis > serine family > cysteine (1):
- CHC_T00008894001 (Serine O-acetyltransferase SAT)

Amino acid metabolism > biosynthesis > serine family > glycine (1):
CHC_T00008323001

Amino acid metabolism > biosynthesis > serine family > serine racemization (1):
- CHC_T00008746001 (Serine racemase CcSR)
